Pentose phosphate pathway in Methyloceanibacter caenitepidi Gela4

Genome GCF_000828475.1 (Alphaproteobacteria); 6 of 8 orthologous groups present.

- Zwf, Glucose-6-phosphate dehydrogenase (COG0364; EC 1.1.1.49): GL4_RS06480 (WP_045365805.1, 462 aa)
- Pgl, 6-phosphogluconolactonase (COG0363; EC 3.1.1.31): GL4_RS06440 (WP_045365784.1, 243 aa)
- Rpe, Ribulose-5-phosphate 3-epimerase (COG0036; EC 5.1.3.1): GL4_RS06445 (WP_045365787.1, 231 aa), GL4_RS07970 (WP_045366479.1, 223 aa)
- RpiA, Ribose 5-phosphate isomerase A (COG0120; EC 5.3.1.6): GL4_RS12025 (WP_045367888.1, 239 aa)
- TktA, Transketolase (COG0021; EC 2.2.1.1): GL4_RS06490 (WP_244462695.1, 690 aa), GL4_RS07955 (WP_045366474.1, 665 aa)
- TalB, Transaldolase (COG0176; EC 2.2.1.2): GL4_RS06470 (WP_045365799.1, 358 aa)
Not found in this genome: Gnd (COG0362), RpiB (COG0698)
